Glutamate metabolism in Veillonella denticariosi JCM 15641
Subsystem of AGORA2 Veillonella denticariosi JCM 15641, a genome-scale metabolic model of Veillonella denticariosi JCM 15641, version 2.01. It holds 5 reactions and 7 genes.

1. D-alanine transaminase (ALATA_D), EC 2.6.1.21
   2-Oxoglutarate + D-alanine <=> D-Glutamate + Pyruvate  (cytosol)
   Genes: VEHSUH05_RS01950

2. glutamate racemase (GLUR), EC 5.1.1.3
   D-Glutamate <=> L-glutamate  (cytosol)
   Genes: VEHSUH05_RS01995

3. Glutamine Synthetase (GLNS), EC 6.3.1.2
   ATP + L-glutamate + Ammonium => ADP + L-glutamine + H+ + phosphate  (cytosol)
   Genes: VEHSUH05_RS06875

4. L-Glutamate:NADP+ oxidoreductase (transaminating) (GLUOX), EC 1.4.1.13
   2 L-glutamate + NADP+ <=> 2-Oxoglutarate + L-glutamine + H+ + NADPH  (cytosol)
   Genes: (VEHSUH05_RS08730 or VEHSUH05_RS04240) and VEHSUH05_RS03850

5. glutamate dehydrogenase (NAD) (GLUDxi), EC 1.4.1.4
   L-glutamate + H2O + NAD+ => 2-Oxoglutarate + H+ + NADH + Ammonium  (cytosol)
   Genes: VEHSUH05_RS03295

Genes: VEHSUH05_RS01950, VEHSUH05_RS06875, VEHSUH05_RS03295, VEHSUH05_RS08730, VEHSUH05_RS04240, VEHSUH05_RS03850, VEHSUH05_RS01995